# Zyg11b
Organism: Mus musculus (translated from human by orthology)
Evidence: text mining, prediction, high-throughput screens or automatic expansion of pathway diagrams; not curated as such by hand
Identifier: Q3UFS0
Protein name: Protein zyg-11 homolog B

Text-mined or predicted regulation:
- Tal1 (T-cell acute lymphocytic leukemia protein 1 homolog) regulates transcription of Zyg11b [PAZAR, DoRothEA confidence D; PMID 21795385]
- Transcription factors without a cited paper, each regulates transcription of Zyg11b: Cebpa, Ctcf, Egr1, Fos, Foxa1, Runx1 [PAZAR, DoRothEA confidence D]